A KEGG organism pathway
Organism: Primulina eburnea (Eukaryotes > Plants > Eudicots > African violet family)
Projected from a reference pathway through KEGG orthologs, so not all of it need apply to this organism.

Genes
  140805805: long chain base biosynthesis protein 2d-like [K00654; EC 2.3.1.50]
  140811679: long chain base biosynthesis protein 1-like [K00654; EC 2.3.1.50]
  140815387: long chain base biosynthesis protein 1-like [K00654; EC 2.3.1.50]
  140822879: long chain base biosynthesis protein 2a-like [K00654; EC 2.3.1.50]
  140830706: 3-dehydrosphinganine reductase TSC10A [K04708; EC 1.1.1.102]
  140833830: LOW QUALITY PROTEIN: 3-dehydrosphinganine reductase TSC10A-like [K04708; EC 1.1.1.102]
  140807679: uncharacterized protein [K17108; EC 3.2.1.45]
  140809720: uncharacterized protein isoform X1 [K17108; EC 3.2.1.45]
  140816257: uncharacterized protein [K17108; EC 3.2.1.45]
  140829459: uncharacterized protein [K17108; EC 3.2.1.45]
  140835161: uncharacterized protein isoform X1 [K17108; EC 3.2.1.45]
  140802918: serine/threonine-protein phosphatase PP2A-2 catalytic subunit [K04382; EC 3.1.3.16]
  140808715: serine/threonine-protein phosphatase PP2A-2 catalytic subunit [K04382; EC 3.1.3.16]
  140813594: serine/threonine-protein phosphatase PP2A-2 catalytic subunit-like [K04382; EC 3.1.3.16]
  140820316: serine/threonine-protein phosphatase PP2A-2 catalytic subunit [K04382; EC 3.1.3.16]
  140820317: serine/threonine-protein phosphatase PP2A-2 catalytic subunit-like [K04382; EC 3.1.3.16]
  140823130: serine/threonine-protein phosphatase PP2A catalytic subunit-like [K04382; EC 3.1.3.16]
  140830649: serine/threonine-protein phosphatase PP2A-2 catalytic subunit-like [K04382; EC 3.1.3.16]
  140837163: serine/threonine-protein phosphatase PP2A-2 catalytic subunit-like [K04382; EC 3.1.3.16]
  140838217: serine/threonine-protein phosphatase PP2A-2 catalytic subunit-like [K04382; EC 3.1.3.16]
  140819365: uncharacterized protein isoform X1 [K03456]
  140837216: uncharacterized protein [K03456]
  140805817: serine/threonine protein phosphatase 2A 55 kDa regulatory subunit
  140805818: serine/threonine protein phosphatase 2A 55 kDa regulatory subunit
  140819008: serine/threonine protein phosphatase 2A 55 kDa regulatory subunit
  140822804: serine/threonine protein phosphatase 2A 55 kDa regulatory subunit
  140829207: serine/threonine protein phosphatase 2A 55 kDa regulatory subunit
  140834926: serine/threonine protein phosphatase 2A 55 kDa regulatory subunit
  140841154: serine/threonine protein phosphatase 2A 55 kDa regulatory subunit
  140804382: serine/threonine protein phosphatase 2A regulatory subunit B''beta-like [K11583]
  140806161: probable serine/threonine protein phosphatase 2A regulatory subunit B''delta [K11583]
  140820518: probable serine/threonine protein phosphatase 2A regulatory subunit B''delta [K11583]
  140827917: probable serine/threonine-protein phosphatase 2A regulatory subunit B'' subunit TON2 [K11583]
  140804313: serine/threonine protein phosphatase 2A 57 kDa regulatory subunit B' beta isoform-like isoform X1 [K11584]
  140813305: serine/threonine protein phosphatase 2A 57 kDa regulatory subunit B' beta isoform-like [K11584]
  140817528: serine/threonine protein phosphatase 2A 57 kDa regulatory subunit B' beta isoform-like [K11584]
  140820329: serine/threonine protein phosphatase 2A 57 kDa regulatory subunit B' theta isoform-like [K11584]
  140821912: serine/threonine protein phosphatase 2A 57 kDa regulatory subunit B' theta isoform-like [K11584]
  140822285: serine/threonine protein phosphatase 2A 57 kDa regulatory subunit B' kappa isoform-like [K11584]
  140822529: serine/threonine protein phosphatase 2A 57 kDa regulatory subunit B' beta isoform-like [K11584]
  140823931: serine/threonine protein phosphatase 2A 57 kDa regulatory subunit B' beta isoform-like [K11584]
  140825561: serine/threonine protein phosphatase 2A 57 kDa regulatory subunit B' beta isoform-like [K11584]
  140826544: serine/threonine protein phosphatase 2A 57 kDa regulatory subunit B' theta isoform-like isoform X1 [K11584]
  140831075: serine/threonine protein phosphatase 2A 57 kDa regulatory subunit B' kappa isoform-like [K11584]
  140831980: serine/threonine protein phosphatase 2A 57 kDa regulatory subunit B' kappa isoform-like [K11584]
  140834425: serine/threonine protein phosphatase 2A 57 kDa regulatory subunit B' kappa isoform-like [K11584]
  140837108: serine/threonine protein phosphatase 2A 57 kDa regulatory subunit B' theta isoform-like [K11584]
  140841722: serine/threonine protein phosphatase 2A 59 kDa regulatory subunit B' zeta isoform-like [K11584]

Name of this pathway: Cornified envelope formation - Primulina eburnea
KEGG pathway pebu04382
Class: Organismal Systems > Development and regeneration
